Glycogen metabolism in Glaucidium brasilianum

Class: Glycan biosynthesis. Proteins placed by automatic annotation (unreviewed entries).

Other members. Genes: Phka1 (GLABRA_R11842, A0A7L0RD32), Phka2 (GLABRA_R00776, A0A7L0RGL0), Phkb (GLABRA_R05221, A0A7L0RI18)
